One subsystem of 67826.48 (emmamglass/ProbioticsAndWomensHealth), a genome-scale metabolic model of Citrobacter sedlakii: 7 reactions and 12 genes.
The model file names no subsystems; reactions are grouped by the subsystem or pathway that their identifiers have in BiGG, VMH, KEGG or MetaCyc, so a group may be only a fragment of its pathway.
Identifiers like cro:ROD_07781 are KEGG genes, often of other species, which seem to stand in for this genome's matching genes.

- S-Adenosyl-L-methionine + Malonyl-CoA <=> Malonyl-CoA methyl ester + S-Adenosyl-homocysteine in the cytosol. S-Adenosyl-L-Methionine:Malonyl-Coa O-Methyltransferase (EC 2.1.1.197), encoded by cro:ROD_07781 or rgl:CS053_17990 or ent:Ent638_1268 or pfg:AB870_13870.
- O-[S-(6-methoxycarbonylhexanoyl)pantetheine-4'-phosphoryl]-L-serine(1-) residue + H2O <=> 7-Hydroxy-7-oxoheptanoyl-[acyl-carrier protein] + Methanol in the cytosol. Pimelyl-[Acyl-Carrier Protein] Methyl Ester Hydrolase (EC 3.1.1.85), encoded by cama:F384_18520 or gsu:GSU2628.
- Pimeloyl-CoA + L-Alanine + H+ <=> 8-Amino-7-oxononanoate + CoA + CO2 in the cytosol. 6-Carboxyhexanoyl-Coa:L-Alanine C-Carboxyhexanoyltransferase (Decarboxylating) (EC 2.3.1.47), encoded by cro:ROD_07771.
- S-Adenosyl-L-methionine + 8-Amino-7-oxononanoate <=> S-Adenosyl-4-methylthio-2-oxobutanoate + 7-8-Diaminononanoate in the cytosol. 7,8-diaminonanoate transaminase (EC 2.6.1.62), encoded by cro:ROD_07751.
- 7-8-Diaminononanoate + ATP + CO2 => Dethiobiotin + ADP + Phosphate + 3 H+ in the cytosol. 7,8-Diaminononanoate:carbon-dioxide cyclo-ligase (EC 6.3.3.3), encoded by caf:AL524_18700 or sgl:SG1466 or cro:ROD_14721.
- BIOT + ATP => Biotinyl-5-AMP + PPi in the cytosol. Biotin:CoA ligase (AMP-forming) (EC 6.2.1.11, 6.3.4.10, 6.3.4.11), encoded by caf:AL524_04645.
- Apo-[carboxylase] + Biotinyl-5-AMP <=> AMP + 2 H+ + Holo-[carboxylase] in the cytosol. Biotinyl-5'-AMP:apo-[carboxylase] ligase (AMP-forming) (EC 6.3.4.10, 6.3.4.11, 6.3.4.15), encoded by caf:AL524_04645.

Subsystem: Biotin metabolism